EMBL GEMs Clostridium intestinale URNW: Exchange and demand reactions
Organism: Clostridium intestinale URNW
152 reactions.

Boundary reactions, extracellular space, both ways: (S)-Propane-1,2-diol; D-Glucose; H2O; 2-Dehydro-D-gluconate; H+; 2 Hydroxymethyl phenol; 2-Phosphoglycolate; 3,4-Dihydroxybenzoate; L-Leucine; 3 Hydroxyphenylacetic acid; 3-Methylbutanoic acid; 4-Hydroxybenzaldehyde; 4-Hydroxybenzoate; L-Alanine; Chloride; 5-Methylthio-D-ribose; L-Arabinose; L Arabinitol; 4-Aminobutanoate; Acetoacetate; Acetaldehyde; N-Acetyl-D-glucosamine; Acetate; Choline; Phosphate; Riboflavin; Ammonium; Adenine; D-Alanyl-D-alanine; D-Alanine; L-Glutamine; L-Serine; L-Threonine; Cys-Gly; Maltose; D Arabinose; Fe3+; Arbutin; L-Lysine; Ornithine; L-Aspartate; Potassium; L-Proline; Beta-Alanine; Cellobiose; Methanol; Alpha Methyl D glucoside; Beta Methylglucoside; Butanesulfonate; Butyrate (n-C4:0); Benzaldehyde; Benzoate; Calcium; 1,5-Diaminopentane; Citrate; Magnesium; Mn2+; Co2+; Zinc; Succinate; Formate; Oxalate; CO2; Cu2+; Cu+; O2; L-Glutamate; Deoxycytidine; 2-Dehydro-3-deoxy-D-gluconate; D-Lactate; D-Galacturonate; Ethanesulfonate; Ethanol; H2; Fe2+; D-Fructose; Sn-Glycero-3-phosphoethanolamine; Glycerophosphoglycerol; D-Galactose; D-Glucosamine; Reduced glutathione; D-Glucuronate; Glycine betaine; Glycerol; Oxidized glutathione; Hydrogen peroxide; Guanine; Hydrogen sulfide; Protoheme; 4-Hydroxyphenylacetate; Hydroquinone; Hypoxanthine; Taurine; L-Isoleucine; Isethionic acid; Alpha L Arabinan; Lactose; L-Cysteate; Maltoheptaose; D-Mannose; Two linked disacharide pentapeptide murein units (uncrosslinked, middle of chain); Two disacharide linked murein units, pentapeptide crosslinked tetrapeptide (A2pm->D-ala) (middle of chain); Two disacharide linked murein units, pentapeptide corsslinked tripeptide (A2pm->A2pm) (middle of chain); Three linked disacharide pentapeptide murein units (uncrosslinked, middle of chain); Three disacharide linked murein units (pentapeptide crosslinked tetrapeptide (A2pm->D-ala) tetrapeptide corsslinked tetrapeptide (A2pm->D-ala)) (middle of chain); Two disacharide linked murein units, tetrapeptide corsslinked tetrapeptide (A2pm->D-ala) (middle of chain); Three disacharide linked murein units (tetrapeptide crosslinked tetrapeptide (A2pm->D-ala) & tetrapeptide corsslinked tetrapeptide (A2pm->D-ala)) (middle of chain); Two linked disacharide pentapeptide and tetrapeptide murein units (uncrosslinked, middle of chain); Two linked disacharide tetrapeptide murein units (uncrosslinked, middle of chain); Two linked disacharide tetrapeptide and tripeptide murein units (uncrosslinked, middle of chain); Two linked disacharide pentapeptide and tripeptide murein units (uncrosslinked, middle of chain); Melibiose; L-Methionine; D-Mannitol; Molybdate; Undecaprenyl-diphospho-N-acetylmuramoyl-(N-acetylglucosamine)-L-ala-D-glu-meso-2,6-diaminopimeloyl-D-ala-D-ala; Undecaprenyl diphosphate; Nitrogen; NMN; Nitrite; Nitrate; Nitric oxide; Undecaprenyl diphosphate galactose-rhamnose-mannose-abequose-acetyl; Propionate (n-C3:0); Putrescine; Pyruvate; Quinate; Sulfate; L-Tryptophan; L-Valine; Raffinose; Spermidine; Urea; Salicin; D-Sorbitol; Shikimate; Sulfite; Sulfur; Sucrose; Sulfoacetate; Thiamin; Toluene; Trehalose; Thiosulfate; Undecaprenyl phosphate; L-Xylulose.
Boundary reactions, cytosol, leaves the system: P-Cresol; 4-Hydroxy-benzyl alcohol; 5'-deoxyribose; Molybdate; (2R,4S)-2-methyl-2,3,3,4-tetrahydroxytetrahydrofuran; Siroheme.